MapMan bin: Multi-process regulation > calcium-dependent signalling > calcium sensor (CML)
Species: Oropetium thomaeum
Database: MapMan bin assignment (PLAZA 5.0)
Identifier: 27.7.2
Parent bin: Multi-process regulation > calcium-dependent signalling

Genes assigned to this bin (56):
Ot_Chr10_g17048, Ot_Chr10_g18188, Ot_Chr10_g28159, Ot_Chr1_g04110, Ot_Chr1_g18499, Ot_Chr1_g20143, Ot_Chr1_g21035, Ot_Chr1_g26399, Ot_Chr2_g05676, Ot_Chr2_g06051, Ot_Chr2_g10679, Ot_Chr2_g10687, Ot_Chr2_g10842, Ot_Chr2_g10990, Ot_Chr2_g11024, Ot_Chr2_g17384, Ot_Chr2_g17469, Ot_Chr2_gn32752, Ot_Chr2_gn32758, Ot_Chr3_g07053, Ot_Chr3_g09655, Ot_Chr3_g09940, Ot_Chr3_g09943, Ot_Chr3_g09977, Ot_Chr3_g12628,
Ot_Chr3_g18645, Ot_Chr3_g19516, Ot_Chr3_gn34311, Ot_Chr3_gn34318, Ot_Chr3_gn34351, Ot_Chr4_g01155, Ot_Chr4_g01227, Ot_Chr4_g07700, Ot_Chr4_g07809, Ot_Chr4_g07812, Ot_Chr4_g08162, Ot_Chr4_g26751, Ot_Chr4_gn35445, Ot_Chr5_g03262, Ot_Chr5_g03784, Ot_Chr5_g05248, Ot_Chr5_g15334, Ot_Chr5_g15525, Ot_Chr5_gn36112, Ot_Chr5_gn36120, Ot_Chr5_gn36207, Ot_Chr6_g11975, Ot_Chr7_g10152, Ot_Chr7_g10187, Ot_Chr7_g10556,
Ot_Chr7_g13457, Ot_Chr7_gn38040, Ot_Chr9_g14466, Ot_Chr9_g14484, Ot_Un140_g03391, Ot_Un62_gn41069
